# Cdh5
Organism: Mus musculus (translated from human by orthology)
Evidence: text mining, prediction, high-throughput screens or automatic expansion of pathway diagrams; not curated as such by hand
Identifier: P55284
Protein name: Cadherin-5

Text-mined or predicted regulation:
- Ptk2 (Focal adhesion kinase 1) acts on Cdh5 [REACH, Sparser; PMID 22264731, 24446483, 25475728, 26556953, 27703663, 30514769]
- Ptk2b (Protein-tyrosine kinase 2-beta) acts on Cdh5 [REACH, Sparser; PMID 19644057, 19783480, 28119542, 28602626]
- Rac2 acts on Cdh5 [REACH; PMID 19644057, 21073340, 23345459, 28119542]
- Angpt2 (Angiopoietin-2) acts on Cdh5 [REACH, Sparser; PMID 21858121, 27506620]
- Kng1 (Kininogen-1) acts on Cdh5 [REACH; PMID 26556953, 28119542]
- Kng2 acts on Cdh5 [REACH; PMID 26556953, 28119542]
- Acvr1 (Activin receptor type-1) acts on Cdh5 [RLIMS-P; PMID 26598555]
- Bmp6 (Bone morphogenetic protein 6) acts on Cdh5 [REACH, Sparser; PMID 26598555]
- Eps8 (Epidermal growth factor receptor kinase substrate 8) acts on Cdh5 [REACH; PMID 26668327]
- F2 (Prothrombin) acts on Cdh5 [Sparser; PMID 25377089]
- Flna acts on Cdh5 [REACH; PMID 21660952]
- Grm5 (Metabotropic glutamate receptor 5) acts on Cdh5 [REACH; PMID 22285407]
- Il1b (Interleukin-1 beta) acts on Cdh5 [Sparser; PMID 20375003]
- Il2rg (Cytokine receptor common subunit gamma) acts on Cdh5 [REACH, Sparser; PMID 32352989]
- Pak1 acts on Cdh5 [Reactome, Sparser; PMID 24583284]
- Parp1 acts on Cdh5 [REACH; PMID 33333852]
- Prkaa1 (5'-AMP-activated protein kinase catalytic subunit alpha-1) acts on Cdh5 [REACH; PMID 23306156]
- Prkaa2 (5'-AMP-activated protein kinase catalytic subunit alpha-2) acts on Cdh5 [REACH; PMID 23306156]
- Ptprj acts on Cdh5 [REACH, Sparser; PMID 24583284]
- Rab26 (Ras-related protein Rab-26) acts on Cdh5 [REACH; PMID 29965781]
- Renbp (N-acylglucosamine 2-epimerase) acts on Cdh5 [Sparser; PMID 26381822]
- Rras (Ras-related protein R-Ras) acts on Cdh5 [REACH; PMID 21660952]
- Tnf (Tumor necrosis factor) acts on Cdh5 [Sparser; PMID 25446122]
- Vcam1 acts on Cdh5 [REACH; PMID 34595377]
- Signalling regulators without a cited paper, each acts on Cdh5: Pak2, Pak3 [Reactome]
- Epas1 (Endothelial PAS domain-containing protein 1) induces transcription of Cdh5 [ExTRI; PMID 17563748, 23645533]
- Egr1 (Early growth response protein 1) induces transcription of Cdh5 [ExTRI, GEREDB, PAZAR, DoRothEA confidence D; PMID 18988806]
- Gsc (Homeobox protein goosecoid) induces transcription of Cdh5 [ExTRI; PMID 23645533]
- Hif1a (Hypoxia-inducible factor 1-alpha) induces transcription of Cdh5 [ExTRI; PMID 23645533]
- Hoxa9 (Homeobox protein Hox-A9) induces transcription of Cdh5 [ExTRI, GEREDB; PMID 15928198]
- Id2 (DNA-binding protein inhibitor ID-2) induces transcription of Cdh5 [GEREDB; PMID 19043732]
- Lmo2 (Rhombotin-2) induces transcription of Cdh5 [ExTRI; PMID 17242194]
- Mycn (N-myc proto-oncogene protein) induces transcription of Cdh5 [IntAct, DoRothEA confidence D; PMID 27728805]
- Sox9 (Transcription factor SOX-9) induces transcription of Cdh5 [GEREDB; PMID 18628953]
- Sp1 induces transcription of Cdh5 [ExTRI; PMID 21464949]
- Sp3 (Transcription factor Sp3) induces transcription of Cdh5 [ExTRI, RegNetwork, TRED, DoRothEA confidence D; PMID 21464949]
- Tal1 (T-cell acute lymphocytic leukemia protein 1 homolog) induces transcription of Cdh5 [ExTRI; PMID 17242194]
- Tcf3 induces transcription of Cdh5 [ExTRI; PMID 17242194]
- Wt1 induces transcription of Cdh5 [ExTRI; PMID 20811903]
- Transcription factors without a cited paper, each regulates transcription of Cdh5: Clock, Esrra [ReMap, DoRothEA confidence D]; Ctcf [ENCODE-distal, PAZAR, DoRothEA confidence D]; E2f4, Fos, Hnf4a, Mitf, Prdm14, Sox2, Stat1, Tfap2c [PAZAR, DoRothEA confidence D]; Foxa1 [HOCOMOCO, JASPAR, PAZAR, DoRothEA confidence C]; Gata2, Gata3 [ARACNe-GTEx, PAZAR, DoRothEA confidence D]; Rad21 [ENCODE-distal]
- Phosphorylation at Tyr658 by Ptk2 [REACH, Sparser; PMID 22264731, 24446483, 25475728, 26556953, 27703663, 30514769]; Ptk2b [REACH, Sparser; PMID 19644057, 19783480, 28119542, 28602626]; Kng2 [REACH; PMID 26556953, 28119542]; Kng1 [REACH; PMID 26556953, 28119542]; Icam1 [REACH; PMID 18783313, 34595377]; Ptprj [REACH, Sparser; PMID 24583284]; Prkaa2 [REACH; PMID 23306156]; Prkaa1 [REACH; PMID 23306156]; Il2rg [REACH, Sparser; PMID 32352989]; Parp1 [REACH; PMID 33333852]; Vcam1 [REACH; PMID 34595377]; Ctnnd1 [RLIMS-P; PMID 24590762]; Renbp [Sparser; PMID 26381822]; Tnf [Sparser; PMID 25446122]; F2 [Sparser; PMID 25377089]; Il1b [Sparser; PMID 20375003]
- Phosphorylation at Ser665 by Rac2 [REACH; PMID 19644057, 21073340, 23345459, 28119542]; Src [REACH, Sparser; PMID 24583284]; Pak1 [Reactome, Sparser; PMID 24583284]; Eps8 [REACH; PMID 26668327]; Pak3 [Reactome]; Pak2 [Reactome]
- Phosphorylation at Tyr685 by Angpt2 [REACH, Sparser; PMID 21858121, 27506620]; Kng2 [REACH; PMID 28119542]; Kng1 [REACH; PMID 28119542]; Bmp6 [REACH, Sparser; PMID 26598555]; Rab26 [REACH; PMID 29965781]; Acvr1 [RLIMS-P; PMID 26598555]
- Phosphorylation at Tyr731 by Icam1 [REACH; PMID 18783313, 26556953, 34595377]; Ptk2b [REACH; PMID 28602626]; Vcam1 [REACH; PMID 34595377]; F2 [Sparser; PMID 25377089]; Rab26 [REACH; PMID 29965781]; Rhoa [REACH, Sparser; PMID 30814488]; Grm5 [REACH; PMID 22285407]; Rras [REACH; PMID 21660952]; Flna [REACH; PMID 21660952]